Organism: Lentinula edodes. Proteins placed by automatic annotation (unreviewed entries).

Sub-pathway: isopentenyl diphosphate from (R)-mevalonate
Step 1 of 3: mevalonate kinase (EC 2.7.1.36). Genes: LENED_009784 (A0A1Q3EKP1), CSE-2 (A0A8K1XZB9)
  (R)-mevalonate + ATP = (R)-5-phosphomevalonate + ADP + H(+) [RHEA:17065]
Step 3 of 3: diphosphomevalonate decarboxylase (EC 4.1.1.33). Genes: LENED_002508 (A0A1Q3E196)
  (R)-5-diphosphomevalonate + ATP = isopentenyl diphosphate + ADP + CO2 + phosphate [RHEA:23732]

Pathway: isopentenyl diphosphate biosynthesis via mevalonate pathway (isoprenoid biosynthesis) in Lentinula edodes.
